Organism: Fusarium mangiferae. Proteins placed by automatic annotation (unreviewed entries).

Sub-pathway: XMP from IMP
Step 1 of 1: IMP dehydrogenase (EC 1.1.1.205). Genes: FMAN_01414 (A0A1L7SPI4)
  IMP + NAD(+) + H2O = XMP + NADH + H(+) [RHEA:11708]

Pathway: XMP biosynthesis via de novo pathway (purine metabolism) in Fusarium mangiferae.
